A KEGG organism pathway
Organism: Bacillus xiamenensis (Prokaryotes > Bacteria > Bacilli > Bacillus)
Projected from a reference pathway through KEGG orthologs, so not all of it need apply to this organism.

[Reactions]
* L-Methionine => S-Adenosyl-L-methionine. Orthophosphate + Diphosphate + S-Adenosyl-L-methionine <=> ATP + L-Methionine + H2O (R00177, EC 2.5.1.6). Catalysed by S-adenosylmethionine synthetase: BK049_13605.
* 3-Dehydroshikimate => 3,5-Dehydroshikimate. 3-Dehydroshikimate + NADP+ <=> 3,5-Dehydroshikimate + NADPH + H+ (R12885, EC 1.1.1.25). Catalysed by shikimate dehydrogenase: BK049_15440.

The pathway described above: Biosynthesis of various plant secondary metabolites - Bacillus xiamenensis
KEGG pathway bxi00999
Class: Metabolism > Biosynthesis of other secondary metabolites
